Propanoate metabolism - Sphingomonas panacis
KEGG pathway span00640
Organism: Sphingomonas panacis (Prokaryotes > Bacteria > Alphaproteobacteria > Sphingomonas)
The steps and any description are KEGG's general ones. This genome's genes are matched to them by orthology.
Class: Metabolism > Carbohydrate metabolism

[Methylcitrate cycle (module M00982, complete in this genome)]
(1) Oxaloacetate + Propanoyl-CoA <=> 2-Methylcitrate. 2-Methylcitrate + CoA <=> Propanoyl-CoA + Oxaloacetate + H2O (R00931, EC 2.3.3.5). Catalysed by 2-methylcitrate synthase: AWL63_20180.
(2) 2-Methylcitrate => 2-Methyl-trans-aconitate. 2-Methylcitrate <=> 2-Methyl-trans-aconitate + H2O (R11263, EC 4.2.1.117). Catalysed by 2-methylcitrate dehydratase (2-methyl-trans-aconitate forming): AWL63_20190.
(3) 2-Methyl-trans-aconitate <=> (Z)-But-2-ene-1,2,3-tricarboxylate (R11264, EC 5.3.3.-). Catalysed by 2-methylaconitate isomerase: AWL63_20185.
(4) (Z)-But-2-ene-1,2,3-tricarboxylate <=> (2S,3R)-3-Hydroxybutane-1,2,3-tricarboxylate. (2S,3R)-3-Hydroxybutane-1,2,3-tricarboxylate <=> (Z)-But-2-ene-1,2,3-tricarboxylate + H2O (R04425, EC 4.2.1.99). Catalysed by aconitate hydratase A / 2-methylisocitrate dehydratase: AWL63_12120.
(5) (2S,3R)-3-Hydroxybutane-1,2,3-tricarboxylate <=> Succinate. (2S,3R)-3-Hydroxybutane-1,2,3-tricarboxylate <=> Pyruvate + Succinate (R00409, EC 4.1.3.30). Catalysed by isocitrate/methylisocitrate lyase: AWL63_04395; methylisocitrate lyase: AWL63_20175.
(6) Succinate => Fumarate. Quinone + Succinate <=> Hydroquinone + Fumarate (R02164, EC 1.3.5.1). Catalysed by succinate dehydrogenase flavoprotein subunit: AWL63_02025; succinate dehydrogenase iron-sulfur subunit: AWL63_01995; succinate dehydrogenase cytochrome b subunit: AWL63_02015; succinate dehydrogenase membrane anchor subunit: AWL63_02020.
(7) Fumarate => (S)-Malate. (S)-Malate <=> Fumarate + H2O (R01082, EC 4.2.1.2). Catalysed by fumarate hydratase, class I: AWL63_09205; fumarate hydratase, class II: AWL63_11120.
(8) (S)-Malate => Oxaloacetate. (S)-Malate + NAD+ <=> Oxaloacetate + NADH + H+ (R00342, EC 1.1.1.37). Catalysed by malate dehydrogenase: AWL63_01975.

[Propanoyl-CoA metabolism, propanoyl-CoA => succinyl-CoA (module M00741, complete in this genome)]
(1) Propanoyl-CoA => (S)-Methylmalonyl-CoA. ATP + Propanoyl-CoA + HCO3- <=> ADP + Orthophosphate + (S)-Methylmalonyl-CoA (R01859, EC 6.4.1.3). Catalysed by propionyl-CoA carboxylase alpha subunit: AWL63_08735; propionyl-CoA carboxylase beta subunit: AWL63_08710.
(2) (S)-Methylmalonyl-CoA <=> (R)-Methylmalonyl-CoA. (R)-Methylmalonyl-CoA <=> (S)-Methylmalonyl-CoA (R02765, EC 5.1.99.1). Catalysed by methylmalonyl-CoA/ethylmalonyl-CoA epimerase: AWL63_08310, AWL63_13060.
(3) (R)-Methylmalonyl-CoA <=> Succinyl-CoA (R00833, EC 5.4.99.2). Catalysed by methylmalonyl-CoA mutase: AWL63_08715.

[Further reactions]
- Propenoyl-CoA <=> 3-Hydroxypropionyl-CoA. 3-Hydroxypropionyl-CoA <=> Propenoyl-CoA + H2O (R03045, EC 4.2.1.17). Catalysed by enoyl-CoA hydratase: AWL63_13475.
- 3-Oxopropanoate => Acetyl-CoA. 3-Oxopropanoate + CoA + NAD+ <=> Acetyl-CoA + CO2 + NADH + H+ (R00705, EC 1.2.1.18, 1.2.1.27). Catalysed by malonate-semialdehyde dehydrogenase (acetylating) / methylmalonate-semialdehyde dehydrogenase: AWL63_13495.
- 3-Oxopropanoate => Acetyl-CoA. 3-Oxopropanoate + CoA + NADP+ <=> Acetyl-CoA + CO2 + NADPH + H+ (R00706, EC 1.2.1.18). Catalysed by malonate-semialdehyde dehydrogenase (acetylating) / methylmalonate-semialdehyde dehydrogenase: AWL63_13495.
- Propanoyl-CoA <=> Propionyladenylate. Propionyladenylate + CoA <=> AMP + Propanoyl-CoA (R00926, EC 6.2.1.1). Catalysed by acetyl-CoA synthetase: AWL63_13050.
- Propionyladenylate <=> Propanoate. ATP + Propanoate <=> Diphosphate + Propionyladenylate (R01354, EC 6.2.1.1). Catalysed by acetyl-CoA synthetase: AWL63_13050.
- Propanoate <=> Propanoyl-CoA. ATP + Propanoate + CoA <=> ADP + Orthophosphate + Propanoyl-CoA (R00920, EC 6.2.1.13). Catalysed by acetate---CoA ligase (ADP-forming): AWL63_04300, AWL63_04675.
- Propanoyl phosphate <=> Propanoyl-CoA. Propanoyl-CoA + Orthophosphate <=> Propanoyl phosphate + CoA (R00921, EC 2.3.1.8). Catalysed by phosphate acetyltransferase: AWL63_23005.
- Thiamin diphosphate + 2-Oxobutanoate => 2-(alpha-Hydroxypropyl)thiamine diphosphate. 2-Oxobutanoate + Thiamin diphosphate <=> 2-(alpha-Hydroxypropyl)thiamine diphosphate + CO2 (R10996, EC 1.2.4.4). Catalysed by 2-oxoisovalerate dehydrogenase E1 component subunit alpha: AWL63_02870; 2-oxoisovalerate dehydrogenase E1 component subunit beta: AWL63_02875.
- 2-(alpha-Hydroxypropyl)thiamine diphosphate + Enzyme N6-(lipoyl)lysine <=> Enzyme N6-(S-propyldihydrolipoyl)lysine + Thiamin diphosphate (R10997, EC 1.2.4.4). Catalysed by 2-oxoisovalerate dehydrogenase E1 component subunit alpha: AWL63_02870; 2-oxoisovalerate dehydrogenase E1 component subunit beta: AWL63_02875.
- Enzyme N6-(S-propyldihydrolipoyl)lysine => Enzyme N6-(dihydrolipoyl)lysine + Propanoyl-CoA. Propanoyl-CoA + Enzyme N6-(dihydrolipoyl)lysine <=> CoA + Enzyme N6-(S-propyldihydrolipoyl)lysine (R10998, EC 2.3.1.168). Catalysed by 2-oxoisovalerate dehydrogenase E2 component (dihydrolipoyl transacylase): AWL63_02880.
- Enzyme N6-(dihydrolipoyl)lysine => Enzyme N6-(lipoyl)lysine. Enzyme N6-(dihydrolipoyl)lysine + NAD+ <=> Enzyme N6-(lipoyl)lysine + NADH + H+ (R07618, EC 1.8.1.4). Catalysed by dihydrolipoyl dehydrogenase: AWL63_01955, AWL63_12505.
- Propanoate <=> Propanoyl phosphate. ATP + Propanoate <=> ADP + Propanoyl phosphate (R01353, EC 2.7.2.1). Catalysed by acetate kinase: AWL63_10985, AWL63_23010.
- Propenoyl-CoA => Propanoyl-CoA. Propanoyl-CoA + NADP+ <=> Propenoyl-CoA + NADPH + H+ (R00919, EC 1.3.1.-). Catalysed by acrylyl-CoA reductase (NADPH): AWL63_23705.
- Acetyl-CoA => Malonyl-CoA. ATP + Acetyl-CoA + HCO3- <=> ADP + Orthophosphate + Malonyl-CoA (R00742, EC 6.4.1.2). Catalysed by acetyl-CoA carboxylase, biotin carboxylase subunit: AWL63_07885; acetyl-CoA carboxylase carboxyl transferase subunit alpha: AWL63_13540; acetyl-CoA carboxylase carboxyl transferase subunit beta: AWL63_13410; acetyl-CoA carboxylase biotin carboxyl carrier protein: AWL63_07890.
- (S)-Methylmalonate semialdehyde => Propanoyl-CoA. (S)-Methylmalonate semialdehyde + CoA + NAD+ <=> Propanoyl-CoA + CO2 + NADH + H+ (R00935, EC 1.2.1.27). Catalysed by malonate-semialdehyde dehydrogenase (acetylating) / methylmalonate-semialdehyde dehydrogenase: AWL63_13495.
- Succinate <=> Succinyl-CoA. ATP + Succinate + CoA <=> ADP + Orthophosphate + Succinyl-CoA (R00405, EC 6.2.1.5). Catalysed by succinyl-CoA synthetase alpha subunit: AWL63_01970; succinyl-CoA synthetase beta subunit: sucC (AWL63_05680).

[Compounds on the reference map, across all species]
Acetyl-CoA; Oxaloacetate; Succinate; Thiamin diphosphate; Malonyl-CoA; Succinyl-CoA; beta-Alanine; Propanoyl-CoA; 2-Oxobutanoate; Glycerone phosphate; Propanoate; (S)-Lactate; 3-Oxopropanoate; (S)-Lactaldehyde; Propanal; Acrylic acid; Methylglyoxal; Propane-1,2-diol; (S)-Methylmalonyl-CoA; Propynoate; Lactoyl-CoA; Propenoyl-CoA; 3-Hydroxypropanoate; (R)-Methylmalonyl-CoA; Methylmalonate; 2-Methylcitrate; beta-Alanyl-CoA; Propanoyl phosphate; (Z)-But-2-ene-1,2,3-tricarboxylate; (2S,3R)-3-Hydroxybutane-1,2,3-tricarboxylate; Hydroxyacetone; 3-Hydroxypropionyl-CoA; Propane-1-ol; Propionyladenylate; 2-Hydroxybutanoic acid; 3-Oxopropionyl-CoA; (S)-Methylmalonate semialdehyde; Enzyme N6-(lipoyl)lysine; Enzyme N6-(dihydrolipoyl)lysine; 2-(alpha-Hydroxypropyl)thiamine diphosphate; Enzyme N6-(S-propyldihydrolipoyl)lysine; 2-Methyl-trans-aconitate

[Modules complete in this genome]
- Propanoyl-CoA metabolism, propanoyl-CoA => succinyl-CoA (M00741)
- Methylcitrate cycle (M00982)

[Related pathways]
- Glycolysis / Gluconeogenesis; Citrate cycle (TCA cycle); Glycine, serine and threonine metabolism; Cysteine and methionine metabolism; Valine, leucine and isoleucine degradation; beta-Alanine metabolism; Pyruvate metabolism; C5-Branched dibasic acid metabolism; Pantothenate and CoA biosynthesis
